One subsystem of EMBL GEMs Marinagarivorans algicola Z1, a genome-scale metabolic model of Marinagarivorans algicola Z1: 6 reactions and 3 genes.
The model file names no subsystems; reactions are grouped by the subsystem or pathway that their identifiers have in BiGG, VMH, KEGG or MetaCyc, so a group may be only a fragment of its pathway.

- FADH2 + O2 + 4-Hydroxyphenylacetate => FAD + H2O + 3-4-Dihydroxyphenylacetate in the cytosol. 4 hydroxyphenylacetate 3 monooxygenase FADH2 (EC 1.14.14.9), encoded by WP_082354097.1.
- O2 + 3-4-Dihydroxyphenylacetate => H+ + 2-Hydroxy-5-carboxymethylmuconate-Semialdehyde in the cytosol. 3 4 dihydroxyphenylacetate 2 3 dioxygenase (EC 1.13.11.15), no gene assigned.
- H2O + NAD+ + 2-Hydroxy-5-carboxymethylmuconate-Semialdehyde => 2 H+ + NADH + 5-Carboxymethyl-2-hydroxymuconate in the cytosol. 4 carboxy 2 hydroxymuconate 6 semialdehyde dehydrogenase (EC 1.2.1.60), no gene assigned.
- H+ + 5-Carboxy-2-oxohept-3-enedioate => CO2 + 2-Hydroxyhepta-2-4-dienedioate in the cytosol. 5 carboxy 2 oxohept 3 enedioate decarboxylation, encoded by WP_053979619.1.
- H2O + 2-Hydroxyhepta-2-4-dienedioate => 4-Hydroxy-2-ketopimelate in the cytosol. 2hh24dd hydratase, encoded by WP_053981879.1.
- 4-Hydroxy-2-ketopimelate => Pyruvate + Succinic semialdehyde in the cytosol. 4h2kpi Lyase (EC 4.1.2.52), no gene assigned.

Genes: WP_053981879.1, WP_082354097.1, WP_053979619.1

Subsystem: 4 hydroxyphenylacetate catabolism